Amino sugar and nucleotide sugar metabolism in unclassified Prevotellaceae (metagenomic species pangenome msp_0547)
Subsystem of Gut microbiome atlas model msp_0547, a genome-scale metabolic model of unclassified Prevotellaceae (metagenomic species pangenome msp_0547). It holds 17 reactions.
The model file names no subsystems; reactions are grouped by the subsystem or pathway that their identifiers have in BiGG, VMH, KEGG or MetaCyc, so a group may be only a fragment of its pathway.

1. Hexosaminidase (rxn00016), EC 3.2.1.52
   H2O + Chitobiose => 2 N-Acetyl-D-glucosamine  (cytosol)

2. Protein-N(pai)-phosphohistidine:sugar N(pai)-phosphotransferase (rxn06883), EC 2.7.1.69
   H+ + N-Acetyl-D-glucosamine + Protein N-pros-phosphohistidine => N-Acetyl-D-glucosamine 6-phosphate + Protein histidine  (cytosol)

3. N-Acetyl-D-glucosamine-6-phosphate amidohydrolase (rxn01484), EC 3.5.1.25
   H2O + N-Acetyl-D-glucosamine 6-phosphate => Acetate + D-Glucosamine phosphate  (cytosol)

4. D-Glucosamine-6-phosphate ketol-isomerase(deaminating) (rxn00552), EC 3.5.99.6
   H2O + D-Glucosamine phosphate <=> NH3 + D-fructose-6-phosphate  (cytosol)

5. D-Glucosamine 1-phosphate 1,6-phosphomutase (rxn01485), EC 5.4.2.10, 5.4.2.2
   D-Glucosamine1-phosphate <=> D-Glucosamine phosphate  (cytosol)

6. N-Acetyl-D-glucosamine 6-phosphate 2-epimerase (rxn01506), EC 5.1.3.9
   N-Acetyl-D-glucosamine 6-phosphate <=> N-Acetylmannosamine 6-phosphate  (cytosol)

7. Acetyl-CoA:D-glucosamine-1-phosphate N-acetyltransferase (rxn03638), EC 2.3.1.157, 2.3.1.4
   Acetyl-CoA + D-Glucosamine1-phosphate => CoA + H+ + N-Acetyl-D-glucosamine1-phosphate  (cytosol)

8. UTP:N-acetyl-alpha-D-glucosamine-1-phosphate uridylyltransferase (rxn00293), EC 2.7.7.23
   UTP + N-Acetyl-D-glucosamine1-phosphate <=> PPi + UDP-N-acetylglucosamine  (cytosol)

9. UDP-N-acetyl-D-glucosamine 2-epimerase (rxn00297), EC 5.1.3.14
   UDP-N-acetylglucosamine <=> UDP-N-acetyl-D-mannosamine  (cytosol)

10. rxn01953, EC 3.1.4.-, 5.1.3.14
   H2O + UDP-N-acetyl-D-mannosamine => UDP + N-Acetyl-D-mannosamine  (cytosol)

11. Phosphoenolpyruvate:UDP-N-acetyl-D-glucosamine (rxn00461), EC 2.5.1.7
   UDP-N-acetylglucosamine + Phosphoenolpyruvate <=> Phosphate + H+ + UDP-N-acetylglucosamine enolpyruvate  (cytosol)

12. UDP-N-acetylmuramate:NADP+ oxidoreductase (rxn02284), EC 1.1.1.158
   NADH + H+ + UDP-N-acetylglucosamine enolpyruvate => NAD + UDP-MurNAc  (cytosol)

13. UDP-N-acetylmuramate:NADP+ oxidoreductase (rxn02285), EC 1.1.1.158
   NADPH + H+ + UDP-N-acetylglucosamine enolpyruvate => NADP + UDP-MurNAc  (cytosol)

14. rxn04703, EC 1.1.1.-
   H2O + 2 NAD + UDP-N-acetyl-D-galactosamine => 2 NADH + 3 H+ + UDP-N-acetyl-D-galactosaminuronic acid  (cytosol)

15. rxn07474, EC 2.6.1.-
   2-Oxoglutarate + UDP-L-Ara4N => L-Glutamate + UDP-L-Ara4O  (cytosol)

16. rxn07476, EC 2.7.8.-
   Undecaprenylphosphate + UDP-L-Ara4FN <=> UDP + Undecaprenyl phosphate alpha-L-Ara4FN  (cytosol)

17. N-acetylmuramate 6-phosphate hydrolase (rxn08044), EC 4.2.1.126
   H2O + MurNAc 6-phosphate => D-Lactate + N-Acetyl-D-glucosamine 6-phosphate  (cytosol)